Organism: Mycolicibacterium duvalii. Proteins placed by automatic annotation (unreviewed entries).

Sub-pathway: L-valine from pyruvate
Step 1 of 4: acetolactate synthase (EC 2.2.1.6). Genes: ilvH (MDUV_24010, A0A7I7K227), ilvB (MDUV_24020, A0A7I7K2E9), MDUV_52240 (A0A7I7K9S0)
  2 pyruvate + H(+) = (2S)-2-acetolactate + CO2 [RHEA:25249]
Step 2 of 4: ketol-acid reductoisomerase (NADP(+)) (EC 1.1.1.86); ketol-acid reductoisomerase [NAD(P)(+)] (EC 1.1.1.383). Genes: ilvC (MDUV_24000, A0A7I7K070)
  (2R)-2,3-dihydroxy-3-methylbutanoate + NADP(+) = (2S)-2-acetolactate + NADPH + H(+) [RHEA:22068]
  (2R,3R)-2,3-dihydroxy-3-methylpentanoate + NADP(+) = (S)-2-ethyl-2-hydroxy-3-oxobutanoate + NADPH + H(+) [RHEA:13493]
Step 3 of 4: dihydroxy-acid dehydratase (EC 4.2.1.9). Genes: ilvD_2 (MDUV_41250, A0A7I7K5B3)
  (2R)-2,3-dihydroxy-3-methylbutanoate = 3-methyl-2-oxobutanoate + H2O [RHEA:24809]
  (2R,3R)-2,3-dihydroxy-3-methylpentanoate = (S)-3-methyl-2-oxopentanoate + H2O [RHEA:27694]
Step 3 of 4: dihydroxy-acid dehydratase (EC 4.2.1.9). Genes: ilvD_1 (MDUV_16170, A0A7I7JXX6)
  (2R,3R)-2,3-dihydroxy-3-methylpentanoate = (S)-3-methyl-2-oxopentanoate + H2O [RHEA:27694]
  (2R)-2,3-dihydroxy-3-methylbutanoate = 3-methyl-2-oxobutanoate + H2O [RHEA:24809]
Step 4 of 4: branched-chain-amino-acid transaminase (EC 2.6.1.42). Genes: ilvE (MDUV_08580, A0A7I7JX87)
  L-valine + 2-oxoglutarate = 3-methyl-2-oxobutanoate + L-glutamate [RHEA:24813]
  L-isoleucine + 2-oxoglutarate = (S)-3-methyl-2-oxopentanoate + L-glutamate [RHEA:24801]
  L-leucine + 2-oxoglutarate = 4-methyl-2-oxopentanoate + L-glutamate [RHEA:18321]

Pathway: L-valine biosynthesis (amino-acid biosynthesis) in Mycolicibacterium duvalii.
